Organism: Cucumis sativus
Source: MapMan bin assignment (MapMan store resource 536)

Genes assigned to this bin (1):
- yp_247586.1

MapMan bin: Photosynthesis > photophosphorylation > ATP synthase complex > membrane CF0 subcomplex > subunit c
Identifier: 1.1.9.1.4
Parent bin: Photosynthesis > photophosphorylation > ATP synthase complex > membrane CF0 subcomplex
